MapMan bin: RNA processing > RNA 5'-end capping > CBP80-CBP20 mRNA Cap-Binding complex (CBC)
Species: Eragrostis curvula
Database: MapMan bin assignment (PLAZA 5.0)
Identifier: 16.1.3
Parent bin: RNA processing > RNA 5'-end capping
Child terms with annotated genes: RNA processing > RNA 5'-end capping > CBP80-CBP20 mRNA Cap-Binding complex (CBC) > component CBP80 (1); RNA processing > RNA 5'-end capping > CBP80-CBP20 mRNA Cap-Binding complex (CBC) > component CBP20 (2)

RNA processing > RNA 5'-end capping > CBP80-CBP20 mRNA Cap-Binding complex (CBC) > component CBP80 (1):
EJB05_06645

RNA processing > RNA 5'-end capping > CBP80-CBP20 mRNA Cap-Binding complex (CBC) > component CBP20 (2):
EJB05_20878, EJB05_20864
